Tetrahydrofolate biosynthesis in Anaplasma marginale str. Florida

Class: Cofactor biosynthesis. Proteins placed by automatic annotation (unreviewed entries).

Sub-pathway: 7,8-dihydrofolate from 2-amino-4-hydroxy-6-hydroxymethyl-7,8-dihydropteridine diphosphate and 4-aminobenzoate
Step 1 of 2: dihydropteroate synthase (EC 2.5.1.15). Genes: folP (AMF_714, B9KJ88)
  (7,8-dihydropterin-6-yl)methyl diphosphate + 4-aminobenzoate = 7,8-dihydropteroate + diphosphate [RHEA:19949]
Step 2 of 2: tetrahydrofolate synthase (EC 6.3.2.17); dihydrofolate synthase (EC 6.3.2.12). Genes: folC (AMF_522, B9KIR3)
  (6S)-5,6,7,8-tetrahydrofolyl-(gamma-L-Glu)(n) + L-glutamate + ATP = (6S)-5,6,7,8-tetrahydrofolyl-(gamma-L-Glu)(n+1) + ADP + phosphate + H(+) [RHEA:10580]
  7,8-dihydropteroate + L-glutamate + ATP = 7,8-dihydrofolate + ADP + phosphate + H(+) [RHEA:23584]
  10-formyltetrahydrofolyl-(gamma-L-Glu)(n) + L-glutamate + ATP = 10-formyltetrahydrofolyl-(gamma-L-Glu)(n+1) + ADP + phosphate + H(+) [RHEA:51904]
  (6R)-5,10-methylenetetrahydrofolyl-(gamma-L-Glu)(n) + L-glutamate + ATP = (6R)-5,10-methylenetetrahydrofolyl-(gamma-L-Glu)(n+1) + ADP + phosphate + H(+) [RHEA:51912]

Not placed at a step:
Other members. Genes: folP (AMF_744, B9KGM4)
